MapMan bin: Polyamine metabolism
Species: Ceratophyllum demersum
Database: MapMan bin assignment (PLAZA 5.0)
Identifier: 8
Child terms with annotated genes: Polyamine metabolism > putrescine biosynthesis (11); Polyamine metabolism > spermidine biosynthesis (9); Polyamine metabolism > cadaverine biosynthesis (2); Polyamine metabolism > polyamine conjugation (2); Polyamine metabolism > polyamine degradation (7)

Polyamine metabolism > putrescine biosynthesis (11):
CDE02G0789, CDE02G4566, CDE06G1750, CDE02G0749, CDE04G0548, CDE07G1308, CDE04G0128, CDE08G1107, CDE06G1955, CDE02G1215, CDE09G0099

Polyamine metabolism > spermidine biosynthesis (9):
- CDE01G0244
- CDE02G2940
- CDE02G3392
- CDE04G2169
- CDE05G0614
- CDE05G2946
- CDE07G1427
- CDE10G0118
- CDE10G1134

Polyamine metabolism > cadaverine biosynthesis (2):
CDE06G1657, CDE06G1948

Polyamine metabolism > polyamine conjugation (2):
CDE02G1397, CDE02G3576

Polyamine metabolism > polyamine degradation (7):
CDE02G3235 CDE03G0273 CDE04G2570 CDE08G0540 CDE11G0360 CDE11G0508 CDE12G0488
